jasmonoyl-amino acid conjugates biosynthesis II

Organism: Arabidopsis thaliana Ler
Source: LerCyc enzyme list, placed on PMN pathways by enzyme name (computationally predicted pathway/genome database)

Reaction steps:
1. a jasmonate + L-leucine + ATP => a jasmonoyl-L-leucine + AMP + diphosphate (EC 6.3; RXN-10459)
   enzyme: jasmonoyl-leucine synthetase, encoded by GENE-AXX17_AT4G04200
2. a jasmonate + L-valine + ATP => a jasmonoyl-L-valine + AMP + diphosphate (EC 6.3; RXN-10457)
   enzyme: jasmonoyl-valine synthetase, encoded by GENE-AXX17_AT4G04200
3. a jasmonate + L-isoleucine + ATP => a jasmonoyl-L-isoleucine + AMP + diphosphate (EC 6.3; RXN-10455)
   enzyme: jasmonyl-isoleucine synthetase, encoded by GENE-AXX17_AT4G04200
   follows step 1
4. a jasmonate + L-glutamine + ATP => a jasmonoyl-glutamine + AMP + diphosphate (EC 6.3; RXN-10449)
   no enzyme is linked to this step in the database
   follows step 1, 2

Genes (1): GENE-AXX17_AT4G04200

Identifier: PWY-6233
Synonyms: jasmonate-amino acid conjugates biosynthesis; JA-amino acid conjugates biosynthesis; jasmonic acid-amino acid conjugates biosynthesis; jasmonoyl-amino acid biosynthesis; jasmonyl-amino acid conjugates biosynthesis
Pathway class: Jasmonate Biosynthesis
Linked pathways: a jasmonate -> jasmonic acid biosynthesis; (-)-jasmonate -> jasmonic acid biosynthesis
Evidence in the reference record: computational

Summary (from the reference record of this pathway):
Jasmonates an important class of compounds related to jasmonic acid, are found throughout the plant kingdom as well as in fungi [PMID 17513307]. These compounds may participate in a number of biological processes including resistance to herbivores and some pathogens, protection against ozone, senescence, and reproductive development (reviewed in [PMID 19025383, 17513307]). Many different jasmonate precursors and jasmonate derivatives have biological activity, including jasmonyl (JA)-amino acid conjugates. Different species may have a different array of JA-amino acid conjugates, and the biological activity of each compound may differ between species. For example, jasmonyl-isoleucine (JA-Ile) has been shown to have biological activity in a number of different plants, including Arabidopsis thaliana [PMID 15258265, 18247047], Nicotiana attenuata[PMID 17273867, 17085687], Achyranthes bidentata [PMID 18812165], barley [PMID 9315685], tomato [PMID 18458331], rice [PMID 9013895] and others. In Arabidopsis thaliana, JA-Ile promotes the interaction between COI1 (an F-box) protein and the JAZ1 repressor protein. In this manner, JA-Ile is believed to help destabilize the JAZ1 repressor and thereby promote JA-responsive transcription [PMID 17637677]. COI1 and JAZ homologs have been found in other plants, such as tomato, where they also bind in a JA-Ile-dependent manner, [PMID 18458331], indicating that JA-Ile might have a similar function in other plant species. Additional studies in Arabidopsis thaliana suggest that the specific isomeric forms of the same jasmonate can have very different biological effects [PMID 19349968]. Interestingly, in Polygonum longisetum, a weed commonly found in Japan, a treatment of 100 uM JA-Ile fails to stimulate the normal JA-responsive emissions of volatile sesquiterpenes indicating that even JA-Ile may not be similarly effective in all plants. Other differences in biological activity have been observed across species for many other conjugates including JA-ACC, JA-leucine, and JA-valine. In N.attenuata, jasmonate signaling is an important part of the response to herbivory [PMID 17513307]. The level of JA as well as JA-Ile, JA-Leu, JA-Val, and JA-Gln all rise in response to wounding and treatment with oral secretions from the herbivorous tobacco hornworm. On the other hand, JA-Trp, JA-Met, and JA-ACC have not been detected in this species [PMID 17513307]. JA-Ile is involved in herbivore resistance [PMID 17085687], but JA-Val and JA-Leu do not appear to stimulate herbivore defense responses [PMID 18065562]. It is unclear whether these are storage forms of JA or catabolic intermediates. Another important phytohormone, indole-3-acetic acid (IAA), can be conjugated with several amino acids, as shown in the indole-3-acetate inactivation VIII pathway for Arabidopsis thaliana. Some of these compounds, such as IAA-aspartate are targeted for further breakdown ([PMID 9733548], (see indole-3-acetate inactivation IV), while others, such as, IAA-alanine may serve as storage forms. A family of amido hydrolases can release free, active IAA from some of these "storage" IAA conjugates [PMID 7792259, 10072397]. But, to date, no JA-amido hydrolases (that can release free JA from the amino acid conjugates) have been identified in plants. However, this enzymatic activity has been detected in the fungus, Botryodiplodia theobromae [PMID 9141491]. Further work will be required to determine the metabolic and functional fate of the "inactive" JA-amino acid conjugates identified in N. attenuata. Reduced levels of JAR4 and JAR6 transcripts lead to lower levels of JA-Ile, JA-Leu, and JA-Val, suggesting that the in vivo synthesis of these compounds requires these enzymes. JA-Gln levels are not affected in these mutants, indicating that at least one other enzyme capable of generating jasmonyl-amino acid conjugates exists in this species [PMID 17273867, 17085687].
